Kluyveromyces_lactis (Yeast-Species-GEMs, models): Monobactam biosynthesis
Organism: Kluyveromyces lactis
3 reactions and 3 genes.

1. aspartate kinase (r_0215), EC 2.7.2.4
   ATP + L-aspartate → 4-phospho-L-aspartate + ADP  (cytoplasm)
   Genes: HOM3 [Q6CID1_KLULA]

2. aspartate-semialdehyde dehydrogenase (r_0219), EC 1.2.1.11
   4-phospho-L-aspartate + H+ + NADPH → L-aspartate 4-semialdehyde + NADP(+) + phosphate  (cytoplasm)
   Genes: HOM2 [Q6CQJ0_KLULA]

3. sulfate adenylyltransferase (r_1025), EC 2.7.7.4
   ATP + H+ + sulphate → 5'-adenylyl sulfate + diphosphate  (cytoplasm)
   Genes: MET3 [MET3_KLULA]

Genes: HOM3, HOM2, MET3